One subsystem of EMBL GEMs Lactobacillus cacaonum DSM 21116, a genome-scale metabolic model of Lactobacillus cacaonum DSM 21116: 14 reactions and 16 genes.
The model file names no subsystems; reactions are grouped by the subsystem or pathway that their identifiers have in BiGG, VMH, KEGG or MetaCyc, so a group may be only a fragment of its pathway.

1. Allantoate amidinohydrolase  reversible, EC 3.5.3.4
   Allantoate + H2O ⇌ (-)-Ureidoglycolate + Urea  (cytosol)
   Genes: WP_057828554.1

2. Histidinol-phosphatase, EC 3.1.3.15
   H2O + L-Histidinol phosphate → L-Histidinol + Phosphate  (cytosol)
   Genes: WP_057828774.1 or WP_057829164.1

3. Histidinol dehydrogenase, EC 1.1.1.23
   H2O + L-Histidinol + 2 Nicotinamide adenine dinucleotide → 3 H+ + L-Histidine + 2 Nicotinamide adenine dinucleotide - reduced  (cytosol)
   Genes: WP_057828777.1

4. Histidase r, EC 4.3.1.3
   L-Histidine → Ammonium + Urocanate  (cytosol)
   Genes: WP_057828558.1

5. Urocanase, EC 4.2.1.49
   H2O + Urocanate → 4-Imidazolone-5-propanoate  (cytosol)
   Genes: WP_057828552.1

6. Imidazolonepropionase, EC 3.5.2.7
   H2O + 4-Imidazolone-5-propanoate → H+ + N-Formimidoyl-L-glutamate  (cytosol)
   Genes: WP_057828551.1

7. Formimidoylglutamase, EC 3.5.3.8
   H+ + H2O + N-Formimidoyl-L-glutamate → L-Glutamate + Formamide  (cytosol)

8. Phosphoribosylpyrophosphate synthetase, EC 2.7.6.1
   ATP + Alpha-D-Ribose 5-phosphate ⇌ AMP + H+ + 5-Phospho-alpha-D-ribose 1-diphosphate  (cytosol)
   Genes: WP_057828121.1 or WP_057829790.1

9. ATP phosphoribosyltransferase, EC 2.4.2.17
   ATP + 5-Phospho-alpha-D-ribose 1-diphosphate → Diphosphate + 1-(5-Phosphoribosyl)-ATP  (cytosol)
   Genes: WP_057828776.1

10. Phosphoribosyl-ATP pyrophosphatase, EC 3.6.1.31
   H2O + 1-(5-Phosphoribosyl)-ATP → H+ + Diphosphate + 1-(5-Phosphoribosyl)-AMP  (cytosol)
   Genes: WP_057828782.1 or WP_057828783.1

11. Phosphoribosyl-AMP cyclohydrolase, EC 3.5.4.19
   H2O + 1-(5-Phosphoribosyl)-AMP → 1-(5-Phosphoribosyl)-5-[(5-phosphoribosylamino)methylideneamino]imidazole-4-carboxamide  (cytosol)
   Genes: WP_057828782.1

12. 1-(5-phosphoribosyl)-5-[(5-phosphoribosylamino)methylideneamino)imidazole-4-carboxamide isomerase, EC 5.3.1.16
   1-(5-Phosphoribosyl)-5-[(5-phosphoribosylamino)methylideneamino]imidazole-4-carboxamide ⇌ 5-[(5-phospho-1-deoxyribulos-1-ylamino)methylideneamino]-1-(5-phosphoribosyl)imidazole-4-carboxamide  (cytosol)
   Genes: WP_057828780.1

13. Imidazole-glycerol-3-phosphate synthase, EC 4.1.3.-
   L-Glutamine + 5-[(5-phospho-1-deoxyribulos-1-ylamino)methylideneamino]-1-(5-phosphoribosyl)imidazole-4-carboxamide → 5-Amino-1-(5-Phospho-D-ribosyl)imidazole-4-carboxamide + D-erythro-1-(Imidazol-4-yl)glycerol 3-phosphate + L-Glutamate + H+  (cytosol)
   Genes: WP_057828781.1 or (WP_057828779.1 and WP_057828781.1)

14. Imidazoleglycerol-phosphate dehydratase, EC 4.2.1.19
   D-erythro-1-(Imidazol-4-yl)glycerol 3-phosphate → H2O + 3-(Imidazol-4-yl)-2-oxopropyl phosphate  (cytosol)
   Genes: WP_057828778.1 or WP_057829164.1

Subsystem: Histidine metabolism